Myo-inositol biosynthesis in Hucho hucho

Class: Polyol metabolism. Proteins placed by automatic annotation (unreviewed entries).

Sub-pathway: myo-inositol from D-glucose 6-phosphate
Step 1 of 2: inositol-3-phosphate synthase (EC 5.5.1.4). Genes: ISYNA1 (A0A4W5QQA0)
  D-glucose 6-phosphate = 1D-myo-inositol 3-phosphate [RHEA:10716]
Step 2 of 2: inositol-phosphate phosphatase (EC 3.1.3.25). Genes: ENSHHUG00000044805.1 (A0A4W5QK90), ENSHHUG00000046319.1 (A0A4W5R0G9)
  a myo-inositol phosphate + H2O = myo-inositol + phosphate [RHEA:24056]
Step 2 of 2: inositol-phosphate phosphatase (EC 3.1.3.25); D-galactose 1-phosphate phosphatase (EC 3.1.3.94). Genes: ENSHHUG00000014396.1 (A0A4W5LB16)
  a myo-inositol phosphate + H2O = myo-inositol + phosphate [RHEA:24056]
  alpha-D-galactose 1-phosphate + H2O = D-galactose + phosphate [RHEA:29315]
  1D-myo-inositol 5-phosphate + H2O = myo-inositol + phosphate [RHEA:44156]
  1D-myo-inositol 3-phosphate + H2O = myo-inositol + phosphate [RHEA:30739]
  1D-myo-inositol 4-phosphate + H2O = myo-inositol + phosphate [RHEA:30735]
  adenosine 2'-phosphate + H2O = adenosine + phosphate [RHEA:37343]
  1D-myo-inositol 2-phosphate + H2O = myo-inositol + phosphate [RHEA:44152]
  1D-myo-inositol 1-phosphate + H2O = myo-inositol + phosphate [RHEA:27670]
  1D-myo-inositol 6-phosphate + H2O = myo-inositol + phosphate [RHEA:44160]
  alpha-D-glucose 1-phosphate + H2O = D-glucose + phosphate [RHEA:19933]
  glycerol 2-phosphate + H2O = glycerol + phosphate [RHEA:13105]
  scyllo-inositol 1-phosphate + H2O = scyllo-inositol + phosphate [RHEA:82131]
  D-glucose 6-phosphate + H2O = D-glucose + phosphate [RHEA:16689]
  beta-D-fructose 1-phosphate + H2O = D-fructose + phosphate [RHEA:35603]
Step 2 of 2: inositol-phosphate phosphatase (EC 3.1.3.25); D-galactose 1-phosphate phosphatase (EC 3.1.3.94). Genes: ENSHHUG00000014396.1 (A0A4W5LAY6)
  a myo-inositol phosphate + H2O = myo-inositol + phosphate [RHEA:24056]
  1D-myo-inositol 2-phosphate + H2O = myo-inositol + phosphate [RHEA:44152]
  1D-myo-inositol 4-phosphate + H2O = myo-inositol + phosphate [RHEA:30735]
  1D-myo-inositol 1-phosphate + H2O = myo-inositol + phosphate [RHEA:27670]
  1D-myo-inositol 3-phosphate + H2O = myo-inositol + phosphate [RHEA:30739]
  adenosine 2'-phosphate + H2O = adenosine + phosphate [RHEA:37343]
  1D-myo-inositol 5-phosphate + H2O = myo-inositol + phosphate [RHEA:44156]
  alpha-D-glucose 1-phosphate + H2O = D-glucose + phosphate [RHEA:19933]
  alpha-D-galactose 1-phosphate + H2O = D-galactose + phosphate [RHEA:29315]
  1D-myo-inositol 6-phosphate + H2O = myo-inositol + phosphate [RHEA:44160]
  glycerol 2-phosphate + H2O = glycerol + phosphate [RHEA:13105]
  beta-D-fructose 1-phosphate + H2O = D-fructose + phosphate [RHEA:35603]
  D-glucose 6-phosphate + H2O = D-glucose + phosphate [RHEA:16689]
  scyllo-inositol 1-phosphate + H2O = scyllo-inositol + phosphate [RHEA:82131]
